UDP-alpha-D-xylose biosynthesis in Geospiza fortis

Class: Nucleotide-sugar biosynthesis. Proteins placed by automatic annotation (unreviewed entries).

Sub-pathway: UDP-alpha-D-xylose from UDP-alpha-D-glucuronate
Step 1 of 1: UDP-glucuronate decarboxylase (EC 4.1.1.35). Genes: UXS1 (A0A8N5HX95)
  UDP-alpha-D-glucuronate + H(+) = UDP-alpha-D-xylose + CO2 [RHEA:23916]
